# inflammatory response pathway

Organism: Ictidomys tridecemlineatus
Source: Rat Genome Database Pathway Ontology annotations
Evidence codes: ISO sequence orthology

Inflammation is the cellular response of the innate immune system to infection or injury. Sensing of infection by pattern recognition receptors triggers signaling cascades leading to the expression of mediator genes such as the pro-inflammatory cytokines.

Genes annotated directly (5):
- Edn1 (endothelin 1): ISO PMID:20409845
- Ednra (endothelin receptor type A): ISO PMID:20409845
- Ednrb (endothelin receptor type B): ISO PMID:20409845
- LOC101959212 (alpha-2-macroglobulin): ISO PMID:11498265
- Mapk8 (mitogen-activated protein kinase 8): ISO PMID:11435459

Further genes annotated to more specific terms (147):
Adam10, Adam17, Ager, Aim2, Akt1, Bag4, Birc3, Casp1, Casp8, Cav1, Cd14, Cebpb, Cebpd, Chuk, Cyld, Erc1, Fadd, Fgg, Fos, Foxo1, Gab1, Gab2, Grb2, Hck, Hmgb1,
Hsp90b1, Icam1, Ikbkb, Ikbkg, Il1a, Il1b, Il1r1, Il1r2, Il1rap, Il1rn, Il6r, Il6st, Irak1, Irak2, Irak3, Irak4, Irf1, Irf3, Itch, Jak1, Jak2, Jun, Junb, Lbp, Lmo4,
LOC101955981, LOC101958300, LOC110599556, Ly96, Madd, Map2k3, Map2k4, Map2k6, Map2k7, Map3k1, Map3k3, Map3k5, Map3k7, Map4k2, Map4k3, Map4k4, Map4k5, Mapk11, Mapk14, Mcl1, Mitf, Myc, Myd88, Nfkb1, Nlrp1,
Nlrp3, Nod2, Nrk, Nsmaf, Peli1, Peli2, Peli3, Pias1, Pias3, Pik3ca, Pik3r1, Prkcd, Prkci, Prkcz, Ptgs2, Ptpn11, Pycard, Rac1, Rack1, Rbck1, Rela, Rffl, Ripk1, Rnf11, Rnf31,
Sharpin, Sigirr, Smpd1, Smpd2, Socs3, Sos1, Sos2, Sqstm1, Stat1, Stat3, Tab1, Tab2, Tab3, Tax1bp1, Tbk1, Ticam1, Ticam2, Timp1, Tirap, Tlr1, Tlr2, Tlr3, Tlr4, Tlr5, Tlr6,
Tlr7, Tlr8, Tlr9, Tnf, Tnfaip3, Tnfrsf1a, Tnfrsf1b, Tnfsf11, Tnik, Tollip, Tradd, Traf1, Traf2, Traf3, Traf5, Traf6, Txn, Tyk2, Ube2n, Ube2v1, Unc93b1, Vav1

Identifier: PW:0000024
Parent terms: part of innate immune response pathway
Child terms with annotated genes: pattern recognition receptor mediated signaling pathway (34); pro-inflammatory cytokine mediated pathway (130); receptor for advanced glycation end-products signaling pathway (1)
